Organism: Vulcanibacillus modesticaldus. Proteins placed by automatic annotation (unreviewed entries).

Sub-pathway: GMP from XMP (L-Gln route)
Step 1 of 1: GMP synthase (glutamine-hydrolyzing) (EC 6.3.5.2). Genes: guaA (BHF71_05695, A0A1D2YX71)
  XMP + L-glutamine + ATP + H2O = GMP + L-glutamate + AMP + diphosphate + 2 H(+) [RHEA:11680]

Pathway: GMP biosynthesis (purine metabolism) in Vulcanibacillus modesticaldus.
